Organism: Hordeum vulgare
Source: MapMan bin assignment (PLAZA 5.0)

Genes assigned to this bin (6):
Horvu_MOREX_1H01G097300, Horvu_MOREX_1H01G456300, Horvu_MOREX_1H01G456400, Horvu_MOREX_4H01G199100, Horvu_MOREX_6H01G511300, Horvu_MOREX_7H01G478900

MapMan bin: Amino acid metabolism > degradation > aromatic amino acid > tyrosine > tyrosine aminotransferase (TAT)
Identifier: 4.2.8.4.1
Parent bin: Amino acid metabolism > degradation > aromatic amino acid > tyrosine
